Fatty acid synthesis in Bacillus selenitireducens MLS10
Subsystem of EMBL GEMs Bacillus selenitireducens MLS10, a genome-scale metabolic model of Bacillus selenitireducens MLS10. It holds 4 reactions.
The model file names no subsystems; reactions are grouped by the subsystem or pathway that their identifiers have in BiGG, VMH, KEGG or MetaCyc, so a group may be only a fragment of its pathway.

- Dodecanoyl-ACP (n-C12:0ACP) + 2 H+ + Malonyl-[acyl-carrier protein] + NADPH → Acyl carrier protein + CO2 + H2O + NADP+ + Cis-tetradec-7-enoyl-[acyl-carrier protein] (n-C14:1) in the cytosol. Fatty acid biosynthesis (n-C14:1), no gene assigned.
- 3 H+ + Malonyl-[acyl-carrier protein] + Myristoyl-ACP (n-C14:0ACP) + 2 NADPH → Acyl carrier protein + CO2 + H2O + 2 NADP+ + Palmitoyl-ACP (n-C16:0ACP) in the cytosol. Fatty acid biosynthesis (n-C16:0), no gene assigned.
- 2 H+ + Malonyl-[acyl-carrier protein] + NADPH + Palmitoyl-ACP (n-C16:0ACP) → Acyl carrier protein + CO2 + H2O + NADP+ + Cis-octadec-11-enoyl-[acyl-carrier protein] (n-C18:1) in the cytosol. Fatty acid biosynthesis (n-C18:1), no gene assigned.
- 2 H+ + Malonyl-[acyl-carrier protein] + Myristoyl-ACP (n-C14:0ACP) + NADPH → Acyl carrier protein + CO2 + H2O + Cis-hexadec-9-enoyl-[acyl-carrier protein] (n-C16:1) + NADP+ in the cytosol. Fatty acid biosynthesis (n-C16:1), no gene assigned.